# Viral life cycle - HIV-1 - Natrinema pallidum
KEGG pathway npl03250
Organism: Natrinema pallidum (Prokaryotes > Archaea > Methanobacteriota > Natrinema)
Projected from a reference pathway through KEGG orthologs, so not all of it need apply to this organism.
Class: Genetic Information Processing > Information processing in viruses

## Genes
* FGF80_15985: peptidylprolyl isomerase [K03767; EC 5.2.1.8]
* FGF80_15990: peptidylprolyl isomerase [K03767; EC 5.2.1.8]
* FGF80_07820: DNA-directed RNA polymerase, subunit E'' [K15171]
* FGF80_03745: transcription elongation factor Spt5 [K15172]
